L-histidine biosynthesis in Cytospora chrysosperma

Class: Amino-acid biosynthesis. Proteins placed by automatic annotation (unreviewed entries).

Sub-pathway: L-histidine from 5-phospho-alpha-D-ribose 1-diphosphate
Step 3 of 9: phosphoribosyl-AMP cyclohydrolase (EC 3.5.4.19); phosphoribosyl-ATP diphosphatase (EC 3.6.1.31); histidinol dehydrogenase (EC 1.1.1.23). Genes: VSDG_04028 (A0A423W7M6)
  1-(5-phospho-beta-D-ribosyl)-5'-AMP + H2O = 1-(5-phospho-beta-D-ribosyl)-5-[(5-phospho-beta-D-ribosylamino)methylideneamino]imidazole-4-carboxamide [RHEA:20049]
  1-(5-phospho-beta-D-ribosyl)-ATP + H2O = 1-(5-phospho-beta-D-ribosyl)-5'-AMP + diphosphate + H(+) [RHEA:22828]
  L-histidinol + 2 NAD(+) + H2O = L-histidine + 2 NADH + 3 H(+) [RHEA:20641]
Step 5 of 9: imidazole glycerol-phosphate synthase (EC 4.3.2.10); glutaminase (EC 3.5.1.2). Genes: VSDG_08760 (A0A423VDF7)
  5-[(5-phospho-1-deoxy-D-ribulos-1-ylimino)methylamino]-1-(5-phospho-beta-D-ribosyl)imidazole-4-carboxamide + L-glutamine = D-erythro-1-(imidazol-4-yl)glycerol 3-phosphate + 5-amino-1-(5-phospho-beta-D-ribosyl)imidazole-4-carboxamide + L-glutamate + H(+) [RHEA:24793]
  L-glutamine + H2O = L-glutamate + NH4(+) [RHEA:15889]
Step 6 of 9: imidazoleglycerol-phosphate dehydratase (EC 4.2.1.19). Genes: VSDG_01614 (A0A423WHK6)
  D-erythro-1-(imidazol-4-yl)glycerol 3-phosphate = 3-(imidazol-4-yl)-2-oxopropyl phosphate + H2O [RHEA:11040]
Step 8 of 9: histidinol-phosphatase (EC 3.1.3.15). Genes: VSDG_00344 (A0A423WPQ5)
  L-histidinol phosphate + H2O = L-histidinol + phosphate [RHEA:14465]
